GDP-alpha-D-mannose biosynthesis in Cellvibrio japonicus Ueda107

Class: Nucleotide-sugar biosynthesis. Proteins placed by automatic annotation (unreviewed entries).

Sub-pathway: GDP-alpha-D-mannose from alpha-D-mannose 1-phosphate (GTP route)
Step 1 of 1: mannose-1-phosphate guanylyltransferase (EC 2.7.7.13). Genes: CJA_2115 (B3PIH5)
  alpha-D-mannose 1-phosphate + GTP + H(+) = GDP-alpha-D-mannose + diphosphate [RHEA:15229]
